Organism: Streptomyces fulvorobeus. Proteins placed by automatic annotation (unreviewed entries).

Member: tRNA (guanine(46)-N(7))-methyltransferase (EC 2.1.1.33). Genes: trmB (Sfulv_32540, A0A7J0C958)
  guanosine(46) in tRNA + S-adenosyl-L-methionine = N(7)-methylguanosine(46) in tRNA + S-adenosyl-L-homocysteine [RHEA:42708]

Pathway: N(7)-methylguanine-tRNA biosynthesis (trna modification) in Streptomyces fulvorobeus.
